Organism: Magnolia biondii
Source: MapMan bin assignment (PLAZA 5.0)

Membrane-associated (2):
MBI04_g20679_MAGBIO, MBI16_g08501_MAGBIO

Subgroup 2 (1):
MBI18_g35070_MAGBIO

MapMan bin: Nucleotide metabolism > purines > GMP biosynthesis > AMP deaminase activities
Identifier: 6.1.2.1
Parent bin: Nucleotide metabolism > purines > GMP biosynthesis
Child terms with annotated genes: Nucleotide metabolism > purines > GMP biosynthesis > AMP deaminase activities > membrane-associated AMP deaminase (FAC1) (2); Nucleotide metabolism > purines > GMP biosynthesis > AMP deaminase activities > N6-methylated-AMP deaminase (MAPDA/ADAL) (1)
